L-threonine biosynthesis in Serpentinimonas maccroryi

Class: Amino-acid biosynthesis. Proteins placed by automatic annotation (unreviewed entries).

Sub-pathway: L-threonine from L-aspartate
Step 1 of 5: aspartate kinase (EC 2.7.2.4). Genes: lysC (SMCB_1170, A0A060NV47)
  L-aspartate + ATP = 4-phospho-L-aspartate + ADP [RHEA:23776]
Step 2 of 5: aspartate-semialdehyde dehydrogenase (EC 1.2.1.11). Genes: SMCB_1663 (A0A060NMY5)
  L-aspartate 4-semialdehyde + phosphate + NADP(+) = 4-phospho-L-aspartate + NADPH + H(+) [RHEA:24284]
Step 4 of 5: homoserine kinase (EC 2.7.1.39). Genes: thrB (SMCB_0280, A0A060NSI9)
  L-homoserine + ATP = O-phospho-L-homoserine + ADP + H(+) [RHEA:13985]
Step 5 of 5: threonine synthase (EC 4.2.3.1). Genes: thrC (SMCB_1282, A0A060NQ72)
  O-phospho-L-homoserine + H2O = L-threonine + phosphate [RHEA:10840]

Not placed at a step:
Other members. Genes: thrA (SMCB_1283, A0A060NLT0)
